MapMan bin: Cell wall organisation > hemicellulose > heteromannan > biosynthesis > mannan biosynthesis accessory protein
Species: Marchantia polymorpha
Database: MapMan bin assignment (MapMan store resource 538)
Identifier: 21.2.3.1.2
Parent bin: Cell wall organisation > hemicellulose > heteromannan > biosynthesis

Genes assigned to this bin (1):
- mapoly0015s0088
